Organism: Vigna radiata
Source: PlantRegMap (part 1 of 2)
Method: promoter scan with the factor's binding motif, no further support

Genes with the motif in their promoter (3250):
Vradi11g02340 Vradi07g25490 Vradi0359s00020 Vradi09g05080 Vradi0223s00140 Vradi05g20650 Vradi0158s00480 Vradi0264s00190 Vradi03g01310 Vradi0307s00080 Vradi02g11020 Vradi08g06840 Vradi06g04530 Vradi05g11480 Vradi05g07850 Vradi04g02410 Vradi0149s00110 Vradi10g07360 Vradi04g09400 Vradi06g05170 Vradi04g10660 Vradi0380s00160 Vradi0553s00020 Vradi10g02970 Vradi07g01550
Vradi05g20150 Vradi07g08270 Vradi01g11820 Vradi10g13560 Vradi05g01960 Vradi07g29050 Vradi07g00910 Vradi0304s00080 Vradi0216s00040 Vradi09g01160 Vradi05g02610 Vradi0043s00660 Vradi05g10380 Vradi0161s00100 Vradi01g13310 Vradi0073s00370 Vradi02g09830 Vradi10g08110 Vradi11g10700 Vradi06g11590 Vradi11g08230 Vradi04g03200 Vradi0315s00120 Vradi08g18320 Vradi0134s00480
Vradi07g24110 Vradi06g11100 Vradi10g06130 Vradi05g06930 Vradi09g03170 Vradi0246s00360 Vradi10g11970 Vradi0285s00100 Vradi10g12280 Vradi05g18810 Vradi0007s01610 Vradi0048s00680 Vradi08g14470 Vradi07g12530 Vradi07g06120 Vradi01g02980 Vradi05g13350 Vradi02g01450 Vradi0158s00370 Vradi09g07640 Vradi07g11930 Vradi10g10680 Vradi05g14380 Vradi0368s00030 Vradi08g12450
Vradi05g03960 Vradi11g02640 Vradi07g26410 Vradi01g09750 Vradi0169s00240 Vradi07g20990 Vradi0393s00050 Vradi02g12710 Vradi10g11510 Vradi10g07430 Vradi0086s00360 Vradi07g26570 Vradi01g05900 Vradi10g11790 Vradi05g21250 Vradi11g00420 Vradi0129s00130 Vradi05g11800 Vradi1354s00010 Vradi05g11180 Vradi07g02400 Vradi08g07260 Vradi03g09420 Vradi0337s00100 Vradi05g18970
Vradi11g12920 Vradi06g16000 Vradi08g18310 Vradi08g18610 Vradi09g07000 Vradi05g08140 Vradi05g15810 Vradi05g16360 Vradi11g10390 Vradi0100s00530 Vradi11g07240 Vradi11g00840 Vradi07g01050 Vradi01g05090 Vradi08g15980 Vradi0267s00110 Vradi05g04420 Vradi07g28930 AUX22D Vradi05g05790 Vradi08g17460 Vradi06g02480 Vradi0153s00560 Vradi04g09910 Vradi11g08280
Vradi07g11900 Vradi04g02540 Vradi04g06220 Vradi04g05620 Vradi07g07530 Vradi04g04230 Vradi08g05540 Vradi03g08510 Vradi0023s00990 Vradi03g03340 Vradi09g04400 Vradi05g14460 Vradi11g09720 Vradi07g08740 Vradi09g06240 Vradi0264s00040 Vradi08g22960 Vradi01g04570 Vradi08g06380 Vradi09g04580 Vradi07g05820 Vradi0367s00020 Vradi01g00300 Vradi08g13490 Vradi05g16520
Vradi05g12910 Vradi04g04340 Vradi10g00840 Vradi08g13990 Vradi05g13500 Vradi0349s00140 Vradi0007s00150 Vradi10g12140 Vradi07g27340 Vradi0281s00160 Vradi08g12510 Vradi07g08250 Vradi07g27230 Vradi09g02590 Vradi04g09190 Vradi06g09570 Vradi0238s00030 Vradi01g00670 Vradi05g04890 Vradi06g06120 Vradi10g13290 Vradi0043s00640 Vradi06g02630 Vradi08g05220 Vradi0086s00190
Vradi06g08130 Vradi02g09920 Vradi0283s00010 Vradi10g12330 Vradi0273s00120 Vradi06g09420 Vradi10g12650 Vradi01g06480 Vradi06g09490 Vradi04g11480 Vradi0492s00010 Vradi06g15790 Vradi08g13320 Vradi06g02730 Vradi01g14670 Vradi03g00010 Vradi08g14360 Vradi0297s00010 Vradi06g15240 Vradi0100s00260 Vradi06g07630 Vradi10g09800 Vradi02g10150 Vradi07g13070 Vradi11g08680
Vradi04g04430 Vradi0324s00030 Vradi07g13160 Vradi07g06200 Vradi05g01220 Vradi07g11270 Vradi08g17100 Vradi10g02450 Vradi07g21220 Vradi02g03170 Vradi0270s00100 Vradi07g22720 Vradi02g01110 Vradi07g11170 Vradi01g02890 Vradi05g07990 Vradi08g06040 Vradi02g00460 Vradi07g25370 Vradi0070s00490 Vradi05g00230 Vradi08g21110 Vradi07g24300 Vradi0235s00110 Vradi11g12110
Vradi0394s00080 Vradi10g10590 Vradi0048s00270 Vradi05g03050 Vradi04g03220 Vradi0100s00040 Vradi02g08720 Vradi07g18950 Vradi11g03370 Vradi05g14820 Vradi0183s00160 Vradi0206s00080 Vradi06g07610 Vradi03g06230 Vradi07g01430 Vradi0051s00270 Vradi08g00330 Vradi05g19190 Vradi06g04580 Vradi04g11320 Vradi11g04520 Vradi07g19930 Vradi11g11180 Vradi0222s00040 Vradi10g11280
Vradi09g02000 Vradi05g23450 Vradi0154s00280 Vradi07g26150 Vradi02g03190 Vradi05g11250 Vradi0180s00060 Vradi11g13290 Vradi05g16880 Vradi11g00100 Vradi05g10830 Vradi07g17670 Vradi0083s01030 Vradi11g12970 Vradi08g13150 Vradi08g02340 Vradi04g03360 Vradi05g22340 Vradi08g19770 Vradi07g27270 Vradi08g10460 Vradi01g12890 Vradi06g02280 Vradi11g08580 Vradi03g09210
Vradi03g03120 Vradi07g25760 Vradi07g24170 Vradi07g22080 Vradi08g03050 Vradi11g03990 Vradi0424s00030 Vradi01g07920 Vradi05g07140 Vradi07g18660 Vradi07g15070 Vradi0301s00010 Vradi08g18470 Vradi06g02080 Vradi0091s00240 Vradi0083s00200 Vradi04g04500 Vradi04g01500 Vradi07g16560 Vradi02g05450 Vradi09g01620 Vradi0146s00300 Vradi0169s00050 Vradi11g05350 Vradi07g16400
Vradi07g24780 Vradi11g11440 Vradi05g16800 Vradi01g11160 Vradi10g04740 Vradi02g10380 Vradi10g06230 Vradi05g18010 Vradi05g17340 Vradi02g10910 Vradi07g02570 Vradi06g15870 Vradi0051s00400 Vradi08g20930 Vradi0169s00200 Vradi05g19930 Vradi0337s00090 Vradi0190s00080 Vradi01g02000 Vradi06g06520 Vradi07g24770 Vradi04g07360 Vradi01g01860 Vradi07g08410 Vradi07g25710
Vradi04g11140 Vradi07g16550 Vradi08g09120 Vradi01g06660 Vradi05g00350 Vradi0304s00070 Vradi07g20230 Vradi0417s00010 Vradi07g15340 Vradi0095s00070 Vradi08g08230 Vradi10g09790 Vradi01g12720 Vradi06g16270 Vradi07g00070 Vradi07g24710 Vradi04g10270 Vradi08g05790 Vradi10g13510 Vradi05g23370 Vradi07g27140 Vradi05g04090 Vradi07g10680 Vradi07g29530 Vradi04g08240
Vradi01g06070 Vradi08g08020 Vradi08g11910 Vradi09g08510 Vradi08g09620 Vradi0184s00130 Vradi07g26140 Vradi05g04920 Vradi07g24930 Vradi08g12740 Vradi04g00710 Vradi02g10420 Vradi02g06610 Vradi05g11960 Vradi07g19620 Vradi05g14210 Vradi08g18140 Vradi09g05150 Vradi05g05620 Vradi05g10780 Vradi01g03420 Vradi11g09440 Vradi06g10010 Vradi0043s00160 Vradi0264s00070
Vradi0276s00020 Vradi08g22660 Vradi03g04940 Vradi07g24310 Vradi05g09820 Vradi10g05740 Vradi04g04290 Vradi0007s01950 Vradi0315s00030 Vradi03g08000 Vradi02g07330 Vradi08g18430 Vradi0401s00060 Vradi0179s00230 Vradi05g07560 Vradi09g04460 Vradi01g07290 Vradi02g14550 Vradi08g03980 Vradi06g11600 Vradi05g07080 Vradi01g09670 Vradi01g11600 Vradi04g01290 Vradi05g18160
Vradi07g24290 Vradi05g06470 Vradi04g04740 Vradi07g30470 Vradi0364s00030 Vradi02g05590 Vradi03g04210 Vradi07g17270 Vradi06g00150 Vradi05g16450 Vradi01g02290 Vradi06g00650 Vradi02g12230 Vradi01g03510 Vradi02g08790 Vradi08g02030 Vradi0223s00040 Vradi02g10930 Vradi03g03500 Vradi0352s00120 Vradi11g07370 Vradi0007s00840 Vradi07g09560 Vradi07g22060 Vradi0187s00040
Vradi10g08360 Vradi07g11070 Vradi0421s00030 Vradi05g15860 Vradi08g10520 Vradi05g13600 Vradi03g03910 Vradi07g06480 Vradi11g01220 Vradi07g22570 Vradi07g14130 Vradi0161s00550 Vradi03g00180 Vradi02g00470 Vradi08g01560 Vradi0450s00060 Vradi07g13170 Vradi07g28500 Vradi07g16160 Vradi01g12480 Vradi08g04790 Vradi0160s00110 Vradi08g11510 Vradi0091s00050 Vradi06g15520
Vradi0048s00860 Vradi0169s00080 Vradi08g16650 Vradi08g02130 Vradi02g04990 Vradi03g02230 Vradi05g14620 Vradi0414s00020 Vradi07g20100 Vradi07g15780 Vradi10g08850 Vradi04g01200 Vradi08g11810 Vradi06g07020 Vradi06g16210 Vradi10g07120 Vradi0373s00030 Vradi03g08260 Vradi0083s01020 Vradi10g13090 Vradi05g12110 Vradi06g14310 Vradi10g12900 Vradi01g05400 Vradi08g01240
Vradi07g10360 Vradi11g07120 Vradi05g19810 Vradi10g07540 Vradi10g04420 Vradi07g15680 Vradi10g09060 Vradi06g13660 Vradi1495s00010 Vradi07g12430 Vradi05g16430 Vradi1401s00010 Vradi0095s00050 Vradi0328s00020 Vradi10g08550 Vradi08g07080 Vradi01g13660 Vradi08g20810 Vradi07g24740 Vradi0133s00080 Vradi11g03710 Vradi05g20420 Vradi05g00360 Vradi05g05990 Vradi02g03380
Vradi08g00650 Vradi10g13340 Vradi0007s02210 Vradi07g14850 Vradi06g11530 Vradi06g11000 Vradi07g00670 Vradi0153s00260 Vradi0729s00010 Vradi03g04320 Vradi0253s00130 Vradi05g16770 Vradi09g07970 Vradi07g01690 Vradi06g11470 Vradi0307s00010 Vradi0153s00500 Vradi0294s00060 Vradi02g10690 Vradi09g01990 Vradi06g07760 Vradi06g08200 Vradi01g04370 Vradi07g17370 Vradi06g06410
Vradi04g04780 Vradi06g04040 Vradi0134s00200 Vradi04g02380 Vradi07g12580 Vradi05g08110 Vradi06g04920 Vradi07g26940 Vradi0289s00090 Vradi05g12660 Vradi02g04020 Vradi0184s00280 Vradi07g15660 Vradi06g12360 Vradi05g03470 Vradi02g04630 Vradi01g08720 Vradi03g02060 Vradi01g03020 Vradi03g08400 Vradi08g07880 Vradi0169s00260 Vradi02g12700 Vradi11g08090 Vradi07g24700
Vradi01g01990 Vradi11g08870 Vradi05g23070 Vradi11g08260 Vradi08g07020 Vradi06g12590 Vradi01g13210 Vradi04g04490 Vradi06g06400 Vradi01g09510 Vradi01g12550 Vradi06g15310 Vradi05g15440 Vradi07g05580 Vradi03g10160 Vradi03g08230 Vradi10g09270 Vradi06g03970 Vradi05g21510 Vradi08g00200 Vradi10g04820 Vradi08g02330 Vradi0023s00260 Vradi11g07400 Vradi07g29630
Vradi09g02090 Vradi07g24890 Vradi10g01250 Vradi0368s00100 Vradi05g22450 Vradi0267s00070 Vradi06g12650 Vradi0418s00020 Vradi0083s00800 Vradi05g06230 Vradi05g17890 Vradi08g10670 Vradi07g11510 Vradi02g01310 Vradi08g02500 Vradi11g11710 Vradi06g15030 Vradi0428s00010 Vradi07g27640 Vradi08g16590 Vradi05g03290 Vradi0273s00050 Vradi07g00620 Vradi09g09170 Vradi01g12610
Vradi01g12560 Vradi06g12720 Vradi0190s00280 Vradi03g03760 Vradi07g20020 Vradi0043s00540 Vradi07g25330 Vradi0407s00030 Vradi05g06390 Vradi08g04080 Vradi08g09930 Vradi03g04030 Vradi0048s00320 Vradi05g07810 Vradi0282s00080 Vradi0194s00230 Vradi05g19540 Vradi06g00220 Vradi08g10480 Vradi07g26960 Vradi11g11220 Vradi06g04010 Vradi01g00640 Vradi0007s01520 Vradi02g10970
Vradi02g13130 Vradi04g01620 Vradi09g08240 Vradi03g04650 Vradi10g04650 Vradi09g03010 Vradi0129s00140 Vradi0393s00120 Vradi03g04340 Vradi05g15020 Vradi09g03780 Vradi08g05580 Vradi05g11210 Vradi06g01280 Vradi07g16610 Vradi07g31440 Vradi0267s00150 Vradi05g10950 Vradi04g09810 Vradi0051s00510 Vradi0160s00230 Vradi04g05480 Vradi06g12930 Vradi03g04730 Vradi01g09650
Vradi05g12300 Vradi0129s00210 Vradi0380s00110 Vradi08g16340 Vradi02g01760 Vradi0133s00110 Vradi07g17220 Vradi08g03970 Vradi0129s00030 Vradi01g03030 Vradi0246s00390 Vradi01g09920 Vradi07g09380 Vradi09g03810 Vradi0373s00010 Vradi08g21290 Vradi02g12320 Vradi0332s00250 Vradi08g15580 Vradi0273s00240 Vradi10g04400 Vradi02g10870 Vradi0180s00160 Vradi0253s00200 Vradi01g11250
Vradi03g00410 Vradi11g09170 Vradi01g06270 Vradi06g01700 Vradi02g04910 Vradi0250s00080 Vradi0073s00040 Vradi07g22310 Vradi0246s00020 Vradi07g17210 Vradi0319s00110 Vradi11g06610 Vradi0365s00030 Vradi05g22610 Vradi11g08050 Vradi0327s00010 Vradi09g00720 Vradi04g08940 Vradi07g18570 Vradi07g07350 Vradi0051s00210 Vradi04g01420 Vradi10g05070 Vradi10g01430 Vradi10g11380
Vradi0134s00140 Vradi08g19850 Vradi01g02240 Vradi02g06960 Vradi05g04950 Vradi11g03220 Vradi06g07680 Vradi07g09650 Vradi07g02300 Vradi04g05690 Vradi0043s00190 Vradi07g01940 Vradi03g05750 Vradi03g06300 Vradi0070s00110 Vradi11g01740 Vradi03g05660 Vradi02g01700 Vradi03g08960 Vradi08g14230 Vradi0007s00750 Vradi02g04850 Vradi07g20250 Vradi10g07210 Vradi09g08580
Vradi04g02010 Vradi0327s00020 Vradi05g09180 Vradi08g03150 Vradi0190s00330 Vradi04g07890 Vradi09g08430 Vradi03g01020 Vradi03g04880 Vradi0073s00430 Vradi10g08690 Vradi05g01270 Vradi11g03410 Vradi07g03220 Vradi06g03930 Vradi05g08100 Vradi01g07770 Vradi05g21620 Vradi01g04640 Vradi0149s00050 Vradi11g09900 Vradi0179s00140 Vradi02g03040 Vradi0198s00030 Vradi07g21700
Vradi0137s00200 Vradi03g09980 Vradi08g19380 Vradi0043s00580 Vradi10g00810 Vradi05g19140 Vradi0394s00010 Vradi10g00890 Vradi05g14280 Vradi10g02780 Vradi02g08070 Vradi07g14630 Vradi08g16330 Vradi05g20100 Vradi08g09650 Vradi11g12550 Vradi05g08170 Vradi03g00810 Vradi03g09360 Vradi04g06320 Vradi08g07050 Vradi11g02650 Vradi0048s00300 Vradi04g01550 Vradi07g04640
Vradi06g12750 Vradi01g01750 Vradi04g06460 Vradi08g13950 Vradi01g00010 Vradi0252s00080 Vradi05g06870 Vradi06g05520 Vradi08g00750 Vradi10g04220 Vradi07g30610 Vradi06g16260 Vradi03g01100 Vradi05g11290 Vradi04g07700 Vradi01g12760 Vradi07g22550 Vradi08g03400 Vradi08g21330 Vradi10g09000 Vradi0111s00320 Vradi05g19730 Vradi09g04710 Vradi10g05560 Vradi0051s00030
Vradi05g03860 Vradi07g12690 Vradi09g09730 Vradi01g05110 Vradi07g08970 Vradi01g11810 Vradi01g10840 Vradi10g04680 Vradi0215s00270 Vradi0183s00140 Vradi05g10340 Vradi07g30940 Vradi10g10140 Vradi01g09820 Vradi02g04270 Vradi07g22370 Vradi0339s00050 Vradi09g08910 Vradi03g09930 Vradi08g11400 Vradi05g05680 Vradi0179s00470 Vradi0073s00100 Vradi0083s00400 Vradi11g05340
Vradi0158s00570 Vradi10g01390 Vradi08g15490 Vradi08g00850 Vradi07g14420 Vradi0007s00600 Vradi08g17660 Vradi0153s00090 Vradi01g04510 Vradi03g05700 Vradi06g12370 Vradi11g07830 Vradi07g07970 Vradi06g03990 Vradi0100s00270 Vradi01g07240 Vradi07g23330 Vradi07g19200 Vradi05g21520 Vradi03g00920 Vradi0169s00120 Vradi08g11380 Vradi02g09570 Vradi05g10480 Vradi04g07210
Vradi07g02580 Vradi07g18210 Vradi06g01860 Vradi03g00290 Vradi07g21710 Vradi01g03700 Vradi01g07340 Vradi05g05350 Vradi03g04040 Vradi1079s00010 Vradi01g13170 Vradi07g22780 Vradi0269s00010 Vradi02g07900 Vradi04g01850 Vradi05g15500 Vradi02g08270 Vradi0201s00060 Vradi0158s00390 Vradi06g05780 Vradi0221s00110 Vradi08g10800 Vradi0007s02580 Vradi01g03160 Vradi07g05610
Vradi10g11990 Vradi11g02920 Vradi07g28810 Vradi07g03770 Vradi07g25920 Vradi07g16340 Vradi0499s00010 Vradi09g04650 Vradi09g02390 Vradi07g31190 Vradi04g02650 Vradi07g28630 Vradi04g06960 Vradi09g07860 Vradi01g00650 Vradi0134s00220 Vradi05g20720 Vradi09g06410 Vradi08g07760 Vradi0368s00010 Vradi04g00810 Vradi01g00130 Vradi05g23360 Vradi0073s00230 Vradi07g19710
Vradi01g06020 Vradi08g03030 Vradi11g09010 Vradi0023s00590 Vradi03g09720 Vradi10g13360 Vradi08g22430 Vradi04g02510 Vradi01g13280 Vradi08g00720 Vradi07g18460 Vradi07g30870 Vradi05g01450 Vradi01g11630 Vradi10g13450 Vradi04g03970 Vradi06g07140 Vradi05g09220 Vradi11g07390 Vradi10g10300 Vradi04g06860 Vradi07g11360 Vradi0023s00830 Vradi04g08000 Vradi07g20560
Vradi02g13360 Vradi07g18370 Vradi07g27150 Vradi08g08100 Vradi0048s00170 Vradi07g05320 Vradi06g00120 Vradi08g11390 Vradi07g08670 Vradi09g03370 Vradi10g08030 Vradi07g24630 Vradi01g07980 Vradi10g03670 Vradi0051s00160 Vradi05g13900 Vradi06g15970 Vradi0086s00680 Vradi06g04570 Vradi07g26830 Vradi04g04860 Vradi02g06730 Vradi05g11760 Vradi08g11050 Vradi04g04380
Vradi08g23290 Vradi07g08890 Vradi01g11520 Vradi07g19350 Vradi01g03990 Vradi04g00880 Vradi08g14110 Vradi06g05710 Vradi06g14950 Vradi06g15660 Vradi0368s00020 Vradi11g08730 Vradi08g15230 Vradi09g00470 Vradi01g04980 Vradi11g11300 Vradi10g11180 Vradi03g03230 Vradi05g09720 Vradi11g07770 Vradi10g02090 Vradi05g04750 Vradi08g09340 Vradi01g00080 Vradi10g13110
Vradi07g13770 Vradi07g12380 Vradi05g04150 Vradi06g15760 Vradi11g03200 Vradi02g13950 Vradi02g13610 Vradi0161s00360 Vradi05g02080 Vradi09g06680 Vradi09g03180 Vradi0228s00220 Vradi0201s00090 Vradi07g03010 Vradi0445s00020 Vradi05g20470 Vradi07g05250 Vradi08g12360 Vradi0234s00070 Vradi07g10720 Vradi06g11980 Vradi0399s00080 Vradi07g05670 Vradi0393s00110 Vradi10g03920
Vradi04g03880 Vradi06g15780 Vradi02g06590 Vradi07g11670 Vradi05g12450 Vradi09g03190 Vradi06g04240 Vradi08g16160 Vradi04g10190 Vradi08g13190 Vradi11g11160 Vradi07g16740 Vradi07g10130 Vradi07g05080 Vradi05g10110 Vradi0201s00010 Vradi03g06290 Vradi0246s00130 Vradi09g07030 Vradi03g04150 Vradi07g23290 Vradi09g09220 Vradi05g06330 Vradi09g00160 Vradi05g08350
Vradi05g02800 Vradi03g07460 Vradi11g05570 Vradi05g18460 Vradi01g05570 Vradi08g10550 Vradi08g15200 Vradi01g04050 Vradi11g05460 Vradi01g09000 Vradi0283s00140 Vradi06g12640 Vradi08g19450 Vradi09g06020 Vradi08g12480 Vradi04g03030 Vradi10g02920 Vradi02g13290 Vradi0871s00020 Vradi02g09000 Vradi09g01460 Vradi05g10030 Vradi04g08270 Vradi08g09130 Vradi10g01710
Vradi11g05230 Vradi06g11620 Vradi07g05220 Vradi04g00050 Vradi0160s00310 Vradi0259s00040 Vradi08g05360 Vradi01g02580 Vradi0292s00040 Vradi06g16250 Vradi05g11910 Vradi09g02340 Vradi06g04890 Vradi04g00360 Vradi05g16310 Vradi05g22030 Vradi0043s00040 Vradi07g30040 Vradi0161s00570 Vradi07g08300 Vradi08g07560 Vradi06g00020 Vradi07g08340 Vradi08g02700 Vradi05g01780
Vradi04g08510 Vradi07g24140 Vradi10g11430 Vradi06g05190 Vradi0444s00010 Vradi05g17390 Vradi11g00540 Vradi0137s00090 Vradi11g10760 Vradi06g01060 Vradi01g11870 Vradi05g13250 Vradi07g18110 Vradi08g16480 Vradi07g20810 Vradi03g03060 Vradi0007s02170 Vradi0349s00030 Vradi11g11570 Vradi08g00770 Vradi10g09090 Vradi0007s02440 Vradi01g12420 Vradi0270s00090 Vradi08g05970
Vradi01g06810 Vradi08g03740 Vradi08g09820 Vradi0335s00060 Vradi0198s00210 Vradi08g21350 Vradi05g10610 Vradi03g00370 Vradi07g01280 Vradi05g10540 Vradi07g23260 Vradi05g14740 Vradi07g21860 Vradi05g11600 Vradi03g08490 Vradi0122s00250 Vradi08g13430 Vradi07g27590 Vradi05g13010 Vradi03g04300 Vradi11g09590 Vradi05g15530 Vradi07g10950 Vradi10g05330 Vradi08g04380
Vradi11g12560 Vradi04g11350 Vradi11g12360 Vradi08g17840 Vradi11g12660 Vradi07g22350 Vradi07g17390 Vradi05g06350 Vradi11g12750 Vradi0410s00020 Vradi07g10210 Vradi0023s00220 Vradi07g30240 Vradi0154s00010 Vradi04g03520 Vradi04g07800 Vradi11g08900 Vradi04g09920 Vradi05g14730 Vradi0281s00100 Vradi01g07680 Vradi07g10690 Vradi05g08280 Vradi09g08050 Vradi07g18600
Vradi0146s00290 Vradi0129s00110 Vradi05g03240 Vradi07g22670 Vradi02g11400 Vradi05g07020 Vradi10g03480 Vradi02g08450 Vradi0171s00290 Vradi05g02590 Vradi08g18050 Vradi07g06960 Vradi08g12920 Vradi08g12380 Vradi09g07320 Vradi01g11360 Vradi0258s00080 Vradi01g10890 Vradi08g05990 Vradi04g08660 Vradi07g05090 Vradi01g10290 Vradi09g05190 Vradi0261s00110 Vradi07g17870
Vradi07g29150 Vradi07g08630 Vradi05g04810 Vradi02g11310 Vradi08g19550 Vradi0023s00490 Vradi05g22530 Vradi07g00110 Vradi07g19700 Vradi07g12060 Vradi11g12840 Vradi10g08410 Vradi0051s00430 Vradi02g01620 Vradi05g12070 Vradi06g14810 Vradi04g04250 Vradi08g01150 Vradi08g19070 Vradi04g02150 Vradi08g00890 Vradi06g09330 Vradi10g05300 Vradi09g03890 Vradi10g04020
Vradi06g01070 Vradi03g07950 Vradi09g06890 Vradi10g10470 Vradi10g11020 Vradi08g18120 Vradi11g04940 Vradi07g16310 Vradi04g08570 Vradi02g02600 Vradi10g10100 Vradi0023s00940 Vradi0417s00030 Vradi07g17100 Vradi06g00640 Vradi10g09170 Vradi05g10460 Vradi03g07900 Vradi08g01880 Vradi0259s00080 Vradi10g05420 Vradi08g05860 Vradi02g05460 Vradi02g10310 Vradi07g29100
Vradi07g20150 Vradi09g09330 Vradi10g11240 Vradi0264s00230 Vradi07g08650 Vradi07g13710 Vradi0209s00040 Vradi07g24610 Vradi0007s01560 Vradi06g06930 Vradi04g07830 Vradi08g07730 Vradi04g03940 Vradi02g10220 Vradi01g09940 Vradi07g07770 Vradi05g07750 Vradi07g30550 Vradi01g11650 Vradi0154s00250 Vradi03g06510 Vradi0167s00090 Vradi06g02540 Vradi0246s00150 Vradi0258s00060
Vradi06g09950 Vradi07g13690 Vradi04g09070 Vradi09g08490 Vradi03g01260 Vradi11g10740 Vradi08g12980 Vradi06g06710 Vradi03g01240 Vradi05g16610 Vradi08g06970 Vradi0221s00080 Vradi11g06950 Vradi08g13720 Vradi07g16850 Vradi07g25640 Vradi04g08750 Vradi01g13070 Vradi0147s00150 Vradi07g08080 Vradi01g14710 Vradi10g09380 Vradi0083s00270 Vradi05g07440 Vradi0111s00140
Vradi03g05830 Vradi0184s00310 Vradi07g12600 Vradi10g13050 Vradi10g12240 Vradi0179s00420 Vradi02g01470 Vradi08g06590 Vradi05g21930 Vradi11g12710 Vradi08g06640 Vradi05g02110 Vradi06g00210 Vradi08g14610 Vradi08g18020 Vradi02g04130 Vradi09g06590 Vradi07g23460 Vradi02g08140 Vradi05g05120 Vradi08g02110 Vradi10g05110 Vradi0207s00070 Vradi11g12610 Vradi07g29090
Vradi05g11950 Vradi0433s00020 Vradi05g20390 Vradi06g06680 Vradi03g09270 Vradi07g24510 Vradi02g05380 Vradi07g08720 Vradi06g04970 Vradi0091s00160 Vradi01g06760 Vradi07g15130 Vradi08g03140 Vradi0338s00020 Vradi07g24940 Vradi0265s00070 Vradi04g04590 Vradi05g02020 Vradi05g13920 Vradi07g24340 Vradi06g06200 Vradi07g13030 Vradi01g09100 Vradi0190s00180 Vradi02g10980
Vradi01g12520 Vradi06g09960 Vradi11g05360 Vradi08g19080 Vradi08g07310 Vradi07g12010 Vradi08g18480 Vradi09g03820 Vradi03g00110 Vradi05g15750 Vradi07g04520 Vradi07g11870 Vradi11g00390 Vradi05g02880 Vradi08g01290 Vradi04g08260 Vradi07g27680 Vradi09g01560 Vradi11g06030 Vradi07g15770 Vradi06g13990 Vradi05g17590 Vradi05g10150 Vradi03g09870 Vradi02g00050
Vradi0599s00010 Vradi09g04950 Vradi09g06300 Vradi08g18360 Vradi09g06740 Vradi0178s00050 Vradi11g00780 Vradi07g03940 Vradi08g07190 Vradi11g08190 Vradi04g09880 Vradi07g04080 Vradi03g09310 Vradi0129s00060 Vradi07g27660 Vradi05g05850 Vradi07g02860 Vradi09g07930 Vradi07g20480 Vradi08g18300 Vradi08g22400 Vradi02g04730 Vradi01g04250 Vradi08g23330 Vradi08g19310
Vradi0134s00500 Vradi08g11040 Vradi02g03030 Vradi06g12390 Vradi07g05150 Vradi01g10540 Vradi07g23710 Vradi06g11410 Vradi02g12620 Vradi11g03170 Vradi07g10350 Vradi09g08590 Vradi0133s00170 Vradi11g11700 Vradi05g11140 Vradi11g12000 Vradi07g07500 Vradi11g12140 Vradi10g13010 Vradi08g06230 Vradi10g03400 Vradi03g04520 Vradi03g05130 Vradi01g07350 Vradi03g01940
Vradi01g02360 Vradi0108s00170 Vradi01g00720 Vradi04g11100 Vradi0043s00760 Vradi11g11270 Vradi0043s00380 Vradi05g11740 Vradi11g00910 Vradi08g17570 Vradi06g16300 Vradi10g02790 Vradi07g25260 Vradi05g07680 Vradi01g03520 Vradi09g02250 Vradi08g01340 Vradi08g04980 Vradi06g03420 Vradi05g15070 Vradi05g17970 Vradi08g07220 Vradi09g09260 Vradi08g13470 Vradi0147s00070
Vradi06g15040 Vradi0296s00060 Vradi08g20620 Vradi07g15100 Vradi07g03640 Vradi07g26860 Vradi05g19630 Vradi06g07790 Vradi06g14010 Vradi01g13820 Vradi0111s00180 Vradi09g06310 Vradi07g25630 Vradi0007s01290 Vradi0410s00030 Vradi0158s00410 Vradi07g24060 Vradi11g01180 Vradi10g02560 Vradi0190s00100 Vradi02g00090 Vradi0460s00010 Vradi08g00440 Vradi05g03540 Vradi07g16570
Vradi0179s00180 Vradi01g01710 Vradi0180s00020 Vradi06g07840 Vradi07g10490 Vradi02g14520 Vradi02g12530 Vradi09g05720 Vradi07g11820 Vradi07g17030 Vradi09g06030 Vradi06g03710 Vradi05g07050 Vradi10g07770 Vradi06g03260 Vradi07g10040 Vradi09g09700 Vradi07g29010 Vradi08g12320 Vradi07g24040 Vradi03g01740 Vradi03g04440 Vradi07g23670 Vradi08g09710 Vradi05g22020
Vradi01g10080 Vradi05g03320 Vradi05g22640 Vradi01g06320 Vradi03g00590 Vradi0352s00040 Vradi07g26660 Vradi03g05460 Vradi10g03790 Vradi03g02840 Vradi02g07830 Vradi01g14040 Vradi0122s00350 Vradi0332s00080 Vradi05g02630 Vradi05g03260 Vradi04g08820 Vradi0111s00240 Vradi01g05750 Vradi08g01580 Vradi06g01960 Vradi0048s00800 Vradi04g01360 Vradi07g25220 Vradi05g11630
Vradi01g14360 Vradi05g07130 Vradi04g07570 Vradi0083s00760 Vradi03g07440 Vradi05g16980 Vradi06g10520 Vradi0250s00030 Vradi03g04620 Vradi07g22650 Vradi02g01420 Vradi04g11460 Vradi0108s00040 Vradi02g08240 Vradi0450s00020 Vradi08g11860 Vradi0043s00360 Vradi08g12970 Vradi0223s00440 Vradi0308s00050 Vradi02g00670 Vradi0007s00890 Vradi06g13850 Vradi05g15700 Vradi0023s00930
Vradi02g13100 Vradi04g11020 Vradi06g05180 Vradi05g12430 Vradi05g06620 Vradi10g12770 Vradi05g12030 Vradi10g12830 Vradi02g08980 Vradi06g15880 Vradi10g11710 Vradi02g08040 Vradi0350s00040 Vradi0154s00360 Vradi08g05780 Vradi07g11980 Vradi07g12950 Vradi05g07270 Vradi06g09560 Vradi05g07400 Vradi02g00480 Vradi08g14210 Vradi06g03610 Vradi04g09240 Vradi01g12840
Vradi0428s00020 Vradi07g28640 Vradi02g01010 Vradi07g27670 Vradi01g11880 Vradi10g12150 Vradi05g11410 Vradi07g03100 Vradi0134s00320 Vradi07g12820 Vradi03g05870 Vradi08g16200 Vradi01g02120 Vradi08g22220 Vradi04g05340 Vradi05g02530 Vradi03g03940 Vradi07g09020 Vradi08g09980 Vradi08g23200 Vradi07g23590 Vradi05g01030 Vradi04g02840 Vradi06g03460 Vradi02g09560
Vradi07g10930 Vradi05g18150 Vradi0475s00030 Vradi02g11360 Vradi01g12670 Vradi01g04010 Vradi01g13200 Vradi0222s00030 Vradi04g09110 Vradi02g10400 Vradi02g02940 Vradi01g02250 Vradi09g02160 Vradi07g19570 Vradi09g01570 Vradi01g13570 Vradi08g09740 Vradi07g14880 Vradi09g01550 Vradi02g00490 Vradi11g01210 Vradi01g13730 Vradi08g09260 Vradi03g02430 Vradi02g01440
Vradi0271s00050 Vradi05g08440 Vradi0167s00240 Vradi07g22170 Vradi07g03880 Vradi0043s00230 Vradi05g08160 Vradi11g00570 Vradi01g05650 Vradi01g02990 Vradi07g13970 Vradi02g08650 Vradi05g10520 Vradi07g03500 Vradi08g04570 Vradi03g09950 Vradi08g13180 Vradi03g01380 Vradi10g06930 Vradi06g01620 Vradi0165s00050 Vradi01g03630 Vradi0179s00250 Vradi05g12570 Vradi08g20470

Regulon: Vradi06g14320 targets
